FoF1-type ATP synthase in Pseudothauera hydrothermalis GD-2

Genome GCF_003345255.1 (Betaproteobacteria); 7 of 12 orthologous groups present.

- AtpA, FoF1-type ATP synthase, alpha subunit (COG0056; EC 7.1.2.2): DIE29_RS13350 (WP_102042793.1, 512 aa)
- AtpD, FoF1-type ATP synthase, beta subunit (COG0055; EC 7.1.2.2): DIE29_RS13340 (WP_102042791.1, 466 aa)
- AtpG, FoF1-type ATP synthase, gamma subunit (COG0224; EC 7.1.2.2): DIE29_RS13345 (WP_102042792.1, 289 aa)
- AtpH, FoF1-type ATP synthase, delta subunit (COG0712; EC 7.1.2.2): DIE29_RS13355 (WP_102042794.1, 178 aa)
- AtpC, FoF1-type ATP synthase, epsilon subunit (COG0355; EC 7.1.2.2): DIE29_RS13335 (WP_102042790.1, 141 aa)
- AtpB, FoF1-type ATP synthase, membrane subunit a (COG0356; EC 7.1.2.2): DIE29_RS13370 (WP_102042796.1, 281 aa)
- AtpF, FoF1-type ATP synthase, membrane subunit b or b' (COG0711; EC 7.1.2.2): DIE29_RS13360 (WP_108080816.1, 157 aa)
Not found in this genome: AtpE (COG0636), AtpI (COG3312), AtpZ (COG5336), Atp1 (COG5756), AtpR (COG5757)
